Regulon: OGLUM01G44090 targets
Species: Oryza glumaepatula
Database: PlantRegMap
Method: promoter scan with the factor's binding motif, no further support

Genes with the motif in their promoter (321):
OGLUM02G25620, OGLUM11G21560, OGLUM10G06050, OGLUM11G04710, OGLUM09G17030, OGLUM12G17860, OGLUM12G07740, OGLUM03G07080, OGLUM06G23240, OGLUM02G18150, OGLUM02G28020, OGLUM02G36650, OGLUM02G15430, OGLUM07G03120, OGLUM01G35780, OGLUM10G11610, OGLUM02G36640, OGLUM04G12660, OGLUM06G23000, OGLUM01G36420, OGLUM01G20450, OGLUM09G11350, OGLUM06G02900, OGLUM12G07780, OGLUM01G25130,
OGLUM06G00280, OGLUM02G13400, OGLUM09G13480, OGLUM05G28810, OGLUM01G37910, OGLUM05G21370, OGLUM03G04940, OGLUM07G17050, OGLUM04G15830, OGLUM03G20510, OGLUM03G35840, OGLUM03G18970, OGLUM06G24530, EPlOGLuG00000000257, OGLUM05G18360, OGLUM01G32630, OGLUM02G11600, OGLUM01G25960, OGLUM04G09640, OGLUM01G22070, OGLUM08G15010, OGLUM03G11260, OGLUM01G15890, EPlOGLuG00000002963, OGLUM04G23630,
OGLUM05G02840, OGLUM01G34090, OGLUM06G25650, OGLUM02G20880, OGLUM02G19920, OGLUM07G01070, OGLUM12G04250, OGLUM09G19970, OGLUM03G23540, OGLUM03G41600, OGLUM02G30960, OGLUM06G12140, OGLUM03G29890, OGLUM08G07620, OGLUM04G25670, OGLUM11G11710, OGLUM08G21660, OGLUM03G26900, OGLUM07G00470, OGLUM01G28490, OGLUM02G19940, OGLUM03G37200, OGLUM02G10850, OGLUM02G31670, OGLUM01G34070,
OGLUM02G12650, OGLUM12G07880, EPlOGLuG00000000171, OGLUM02G37460, OGLUM06G14720, OGLUM11G12500, OGLUM02G32530, OGLUM01G04800, OGLUM09G00080, OGLUM10G09300, OGLUM02G04320, OGLUM07G08530, OGLUM07G14920, OGLUM02G24480, OGLUM03G22140, OGLUM07G09570, EPlOGLuG00000000844, OGLUM09G16890, OGLUM11G06120, OGLUM11G19470, OGLUM10G14670, OGLUM03G15230, OGLUM01G13250, OGLUM01G02750, OGLUM11G19840,
OGLUM11G17030, OGLUM06G14040, OGLUM01G25930, OGLUM03G05240, OGLUM02G10600, OGLUM07G26370, OGLUM07G04180, OGLUM04G22960, OGLUM01G31190, EPlOGLuG00000000854, OGLUM05G11190, OGLUM08G11440, OGLUM06G13600, OGLUM02G05140, OGLUM10G10710, OGLUM10G13090, OGLUM06G11440, OGLUM12G06500, OGLUM05G04090, OGLUM05G04640, OGLUM07G26690, OGLUM09G01010, OGLUM02G25360, OGLUM03G08240, OGLUM05G14740,
OGLUM01G10990, OGLUM10G14940, OGLUM03G24170, EPlOGLuG00000002392, OGLUM11G10270, OGLUM05G29430, OGLUM03G35320, OGLUM03G37090, OGLUM12G02560, EPlOGLuG00000002883, OGLUM01G38720, OGLUM11G07290, OGLUM01G40130, OGLUM08G08420, EPlOGLuG00000002835, OGLUM06G08240, OGLUM06G25060, OGLUM04G19800, OGLUM10G11910, OGLUM02G19430, OGLUM10G18420, OGLUM03G17140, OGLUM01G20170, OGLUM02G27760, OGLUM11G21430,
OGLUM01G49080, OGLUM06G15290, OGLUM05G21950, OGLUM06G05940, OGLUM11G08550, OGLUM06G23530, OGLUM02G22470, OGLUM01G25140, OGLUM03G16780, OGLUM01G21350, OGLUM01G30160, OGLUM04G19080, OGLUM02G13010, OGLUM05G26680, OGLUM05G14720, OGLUM07G08520, OGLUM07G13670, OGLUM03G30620, OGLUM04G21720, OGLUM07G22340, OGLUM04G26940, OGLUM09G13580, OGLUM09G14760, OGLUM01G12570, OGLUM10G14140,
OGLUM09G14970, OGLUM06G20500, OGLUM04G15930, OGLUM09G12650, OGLUM05G09090, OGLUM01G30560, OGLUM07G10300, OGLUM02G04030, OGLUM03G41250, OGLUM02G25280, OGLUM03G03320, OGLUM09G01340, OGLUM09G06790, OGLUM04G13180, OGLUM06G12730, OGLUM10G00620, OGLUM07G26990, OGLUM02G02870, OGLUM08G00570, OGLUM02G18000, OGLUM07G09250, OGLUM07G06120, OGLUM02G19300, OGLUM01G21980, OGLUM01G08430,
OGLUM06G25670, OGLUM08G07710, OGLUM05G25440, OGLUM05G21230, EPlOGLuG00000002399, OGLUM04G18160, OGLUM10G11240, OGLUM02G35890, OGLUM01G40140, OGLUM04G12740, OGLUM12G16810, OGLUM01G47000, OGLUM01G07020, OGLUM03G24560, OGLUM01G36410, OGLUM06G19050, OGLUM07G14590, OGLUM12G03510, EPlOGLuG00000000931, OGLUM02G04520, OGLUM03G08420, OGLUM10G10160, OGLUM11G18410, OGLUM08G01390, OGLUM03G41610,
OGLUM01G20660, OGLUM04G05240, OGLUM05G15860, OGLUM10G14770, OGLUM01G40980, OGLUM05G17370, OGLUM02G32490, OGLUM01G33080, OGLUM10G13230, OGLUM01G42900, OGLUM02G33840, OGLUM02G14680, EPlOGLuG00000000608, OGLUM11G12870, OGLUM03G00820, OGLUM01G01290, OGLUM07G24330, OGLUM03G06980, OGLUM01G43500, OGLUM11G15460, OGLUM03G26960, OGLUM06G27580, OGLUM07G14320, OGLUM12G06160, OGLUM05G16800,
OGLUM05G15880, OGLUM05G06970, OGLUM01G48810, OGLUM09G01060, EPlOGLuG00000000842, EPlOGLuG00000001253, OGLUM01G44310, OGLUM09G18590, OGLUM08G20270, OGLUM01G46110, OGLUM05G27730, OGLUM09G20770, OGLUM12G04500, OGLUM11G11310, OGLUM12G15610, OGLUM03G21580, OGLUM02G06380, OGLUM01G17710, OGLUM05G27530, OGLUM04G15500, OGLUM06G25200, OGLUM01G14990, OGLUM04G08670, OGLUM02G19310, OGLUM05G26480,
OGLUM05G01170, OGLUM06G19880, OGLUM07G09440, OGLUM05G08760, OGLUM02G20630, OGLUM08G01830, OGLUM07G03130, OGLUM05G21400, OGLUM05G19450, EPlOGLuG00000001863, OGLUM10G10930, OGLUM08G22250, OGLUM01G31870, OGLUM01G17060, OGLUM05G00140, OGLUM02G13480, OGLUM08G09970, OGLUM10G01250, OGLUM05G00680, OGLUM09G03750, OGLUM09G15180, OGLUM01G26720, OGLUM09G02340, OGLUM01G39650, OGLUM05G13540,
OGLUM11G05210, OGLUM01G04930, OGLUM08G01420, OGLUM03G17130, OGLUM09G12550, OGLUM12G21120, OGLUM01G48820, OGLUM07G10040, OGLUM01G22000, OGLUM03G38330, OGLUM05G01350, OGLUM06G09440, OGLUM01G32490, OGLUM01G32500, OGLUM04G07390, OGLUM08G09980, OGLUM04G29590, OGLUM03G37740, EPlOGLuG00000002276, EPlOGLuG00000002884, OGLUM07G16140
